MapMan bin: Protein modification > glycosylation > O-linked glycosylation > serine/threonine O-linked glycosylation > O-fucosyltransferase (SPY)
Species: Daucus carota
Database: MapMan bin assignment (PLAZA 5.0)
Identifier: 18.1.2.2.1
Parent bin: Protein modification > glycosylation > O-linked glycosylation > serine/threonine O-linked glycosylation

Genes assigned to this bin (2):
- DCAR_012896
- DCAR_008674
